# Bartonella schoenbuchensis L2

Carbohydrate-active enzymes of this genome, by CAZy family (locus or protein name [GenBank protein]).
Taxonomy ID: 165694
Lineage: cellular organisms; Bacteria; Pseudomonadati; Pseudomonadota; Alphaproteobacteria; Hyphomicrobiales; Bartonellaceae; Bartonella
Glycoside Hydrolases (GH) in 10 proteins; GlycosylTransferases (GT) in 7 proteins; Carbohydrate Esterases (CE) in 1 proteins; Carbohydrate-Binding Modules (CBM) in 1 proteins

GH23 (2): AAJP84_03325 [XAM20351.1]; AAJP84_00900 [XAM19930.1]
GH24 (2): AAJP84_06290 [XAM19618.1]; AAJP84_00920 [XAM19934.1]
GH103 (1): AAJP84_03930 [XAM19197.1]
GHnc (3): AAJP84_06645 [XAM20493.1]; AAJP84_04925 [XAM20472.1]; AAJP84_02060 [XAM20130.1]
GT4 (1): AAJP84_00405 [XAM19844.1]
GT19 (1): AAJP84_02700 (LpxB) [XAM20445.1]
GT28 (1): AAJP84_00565 (MurG) [XAM19870.1]
GT30 (1): AAJP84_04365 (WaaA) [XAM19274.1]
GT51 (1): AAJP84_01850 [XAM20098.1]
GT84+GH189+GH94 (1): AAJP84_04860 [XAM19361.1]
GT119 (1): AAJP84_00560 [XAM20424.1]
CE11 (1): AAJP84_00600 (LpxC) [XAM19877.1]
CBM50 (1): AAJP84_03040 [XAM20301.1]